RNA biosynthesis > organelle machinery > RNA polymerase activities > plastid-encoded RNA polymerase (PEP) complex > regulatory co-factor components > FSD2-interacting component PRDA1
Calamus simplicifolius, MapMan bin assignment (PLAZA 5.0)

Identifier: 15.6.1.2.3.10
Parent bin: RNA biosynthesis > organelle machinery > RNA polymerase activities > plastid-encoded RNA polymerase (PEP) complex > regulatory co-factor components

Genes assigned to this bin (1):
- CALSI_Maker00028528
